Pathway: Histidine metabolism - Marinomonas pontica
KEGG pathway mpon00340
Organism: Marinomonas pontica (Prokaryotes > Bacteria > other Gammaproteobacteria > Marinomonas)
Derived from the reference map by orthology, which does not show that the pathway is active here.
Only part of this genome's gene assignments is listed here.
Class: Metabolism > Amino acid metabolism

Histidine biosynthesis, PRPP => histidine (module M00026, complete in this genome):
(1) 5-Phospho-alpha-D-ribose 1-diphosphate <=> 1-(5-Phospho-D-ribosyl)-ATP. 1-(5-Phospho-D-ribosyl)-ATP + Diphosphate <=> ATP + 5-Phospho-alpha-D-ribose 1-diphosphate (R01071, EC 2.4.2.17). Catalysed by ATP phosphoribosyltransferase: hisG (MACH16_13410); ATP phosphoribosyltransferase regulatory subunit: hisZ (MACH16_18530).
(2) 1-(5-Phospho-D-ribosyl)-ATP => Phosphoribosyl-AMP. 1-(5-Phospho-D-ribosyl)-ATP + H2O <=> Phosphoribosyl-AMP + Diphosphate (R04035, EC 3.6.1.31). Catalysed by phosphoribosyl-ATP pyrophosphohydrolase: hisE (MACH16_27810).
(3) Phosphoribosyl-AMP => 5-(5-Phospho-D-ribosylaminoformimino)-1-(5-phosphoribosyl)-imidazole-4-carboxamide. Phosphoribosyl-AMP + H2O <=> 5-(5-Phospho-D-ribosylaminoformimino)-1-(5-phosphoribosyl)-imidazole-4-carboxamide (R04037, EC 3.5.4.19). Catalysed by phosphoribosyl-AMP cyclohydrolase: MACH16_17290.
(4) 5-(5-Phospho-D-ribosylaminoformimino)-1-(5-phosphoribosyl)-imidazole-4-carboxamide <=> N-(5'-Phospho-D-1'-ribulosylformimino)-5-amino-1-(5''-phospho-D-ribosyl)-4-imidazolecarboxamide (R04640, EC 5.3.1.16). Catalysed by phosphoribosylformimino-5-aminoimidazole carboxamide ribotide isomerase: MACH16_10520.
(5) N-(5'-Phospho-D-1'-ribulosylformimino)-5-amino-1-(5''-phospho-D-ribosyl)-4-imidazolecarboxamide => D-erythro-1-(Imidazol-4-yl)glycerol 3-phosphate. N-(5'-Phospho-D-1'-ribulosylformimino)-5-amino-1-(5''-phospho-D-ribosyl)-4-imidazolecarboxamide + L-Glutamine <=> D-erythro-1-(Imidazol-4-yl)glycerol 3-phosphate + 1-(5'-Phosphoribosyl)-5-amino-4-imidazolecarboxamide + L-Glutamate (R04558, EC 4.3.2.10). Catalysed by imidazole glycerol-phosphate synthase subunit HisF: hisF1 (MACH16_27740); imidazole glycerol-phosphate synthase subunit HisH: hisH (MACH16_27730).
(6) D-erythro-1-(Imidazol-4-yl)glycerol 3-phosphate => 3-(Imidazol-4-yl)-2-oxopropyl phosphate. D-erythro-1-(Imidazol-4-yl)glycerol 3-phosphate <=> 3-(Imidazol-4-yl)-2-oxopropyl phosphate + H2O (R03457, EC 4.2.1.19). Catalysed by imidazoleglycerol-phosphate dehydratase: hisB (MACH16_27720).
(7) 3-(Imidazol-4-yl)-2-oxopropyl phosphate <=> L-Histidinol phosphate. L-Histidinol phosphate + 2-Oxoglutarate <=> 3-(Imidazol-4-yl)-2-oxopropyl phosphate + L-Glutamate (R03243, EC 2.6.1.9). Catalysed by histidinol-phosphate aminotransferase: hisC1 (MACH16_07810).
(8) L-Histidinol phosphate => L-Histidinol. Reaction R03013.
(9) L-Histidinol => L-Histidinal. L-Histidinol + NAD+ <=> L-Histidinal + NADH + H+ (R03012, EC 1.1.1.23). Catalysed by histidinol dehydrogenase: hisD (MACH16_13420).
(10) L-Histidinal => L-Histidine. L-Histidinal + H2O + NAD+ <=> L-Histidine + NADH + H+ (R01163, EC 1.1.1.23). Catalysed by histidinol dehydrogenase: hisD.

Histidine degradation, histidine => N-formiminoglutamate => glutamate (module M00045, complete in this genome):
(1) L-Histidine => Urocanate. L-Histidine <=> Urocanate + Ammonia (R01168, EC 4.3.1.3). Catalysed by histidine ammonia-lyase: hutH (MACH16_05640).
(2) Urocanate => 4-Imidazolone-5-propanoate. 4-Imidazolone-5-propanoate <=> Urocanate + H2O (R02914, EC 4.2.1.49). Catalysed by urocanate hydratase: hutU (MACH16_05630).
(3) 4-Imidazolone-5-propanoate => N-Formimino-L-glutamate. 4-Imidazolone-5-propanoate + H2O <=> N-Formimino-L-glutamate (R02288, EC 3.5.2.7). Catalysed by imidazolonepropionase: hutI (MACH16_05650).
(4) N-Formimino-L-glutamate => N-Formyl-L-glutamate. N-Formimino-L-glutamate + H2O <=> N-Formyl-L-glutamate + Ammonia (R02286, EC 3.5.3.13). Catalysed by formimidoylglutamate deiminase: MACH16_05620.
(5) N-Formyl-L-glutamate => L-Glutamate. N-Formyl-L-glutamate + H2O <=> Formate + L-Glutamate (R00525, EC 3.5.1.68). Catalysed by N-formylglutamate deformylase: hutG (MACH16_05660).

Further reactions:
L-Glutamate + L-Cysteine => gamma-L-Glutamyl-L-cysteine. ATP + L-Glutamate + L-Cysteine <=> ADP + Orthophosphate + gamma-L-Glutamyl-L-cysteine (R00894, EC 6.3.2.2). Catalysed by glutamate---cysteine ligase: gshA (MACH16_27750).

Modules complete in this genome:
Histidine biosynthesis, PRPP => histidine (M00026)
Histidine degradation, histidine => N-formiminoglutamate => glutamate (M00045)
